EMBL GEMs Flexistipes sinusarabici DSM 4947: Energy Metabolism
Organism: Flexistipes sinusarabici DSM 4947
10 reactions and 11 genes.
The model file names no subsystems; reactions are grouped by the subsystem or pathway that their identifiers have in BiGG, VMH, KEGG or MetaCyc, so a group may be only a fragment of its pathway.

- Anode (oxidized) + Outer Membrane Cytochrome c reduced (high potential) => Anode (reduced) + Outer Membrane Cytochrome c type oxidized (high potential) in the extracellular space. Electrode Cytochrome interaction - Anode (Electrons Out), encoded by WP_013887073.1.
- Flavin adenine dinucleotide reduced + Menaquinone 8 => Flavin adenine dinucleotide oxidized + Menaquinol 8 in the cytosol. Menaquinone:FAD oxidoreductase, encoded by WP_013885604.1 and WP_013885605.1 and WP_013885606.1.
- 2 Fe3+ [extracellular space] + Ubiquinol [cytosol] => 2 Fe2+ [extracellular space] + 2 H+ [extracellular space] + Ubiquinone [cytosol]. Quinon:iron(III) oxidoreductase, no gene assigned.
- 2 Flavodoxin reduced + H+ + Nicotinamide adenine dinucleotide - reduced + 2 Nicotinamide adenine dinucleotide phosphate <=> 2 Flavodoxin semi oxidized + Nicotinamide adenine dinucleotide + 2 Nicotinamide adenine dinucleotide phosphate - reduced in the cytosol. Flavodoxin : nadp reductase, encoded by WP_013885409.1 and WP_013885632.1.
- 2 H+ [cytosol] + H2 [cytosol] + Menaquinone 8 [cytosol] => Menaquinol 8 [cytosol] + 2 H+ [extracellular space]. Hydrogenase (menaquinone8: 2 protons), encoded by WP_013886108.1 and WP_013886111.1.
- H+ + Nicotinamide adenine dinucleotide - reduced + 2 Nicotinamide adenine dinucleotide phosphate + Ferredoxin (reduced form 4:2) => Nicotinamide adenine dinucleotide + 2 Nicotinamide adenine dinucleotide phosphate - reduced + Ferredoxin (oxidized form 4:2) in the cytosol. Ferredoxin : nadp reductase, encoded by WP_013885409.1 and WP_013885632.1.
- 2 H2 + Nicotinamide adenine dinucleotide phosphate + Ferredoxin (oxidized form 4:2) <=> 3 H+ + Nicotinamide adenine dinucleotide phosphate - reduced + Ferredoxin (reduced form 4:2) in the cytosol. Ferredoxin NADPH linked hydrogenase, no gene assigned.
- Flavin adenine dinucleotide reduced + 2 Nicotinamide adenine dinucleotide + Ferredoxin (reduced form 4:2) <=> Flavin adenine dinucleotide oxidized + 2 Nicotinamide adenine dinucleotide - reduced + Ferredoxin (oxidized form 4:2) in the cytosol. NAD:FAD oxidoreductase, encoded by WP_013885605.1 and WP_013885606.1.
- Nicotinamide adenine dinucleotide - reduced + 2 Rubredoxin oxidized => H+ + Nicotinamide adenine dinucleotide + 2 Rubredoxin reduced in the cytosol. Rubredoxin oxidoreductase, encoded by (WP_013885281.1 and WP_013886778.1) or (WP_013885281.1 and WP_013886782.1).
- 4 H+ + O2 + 4 Rubredoxin reduced => 2 H2O + 4 Rubredoxin oxidized in the cytosol. Rubredoxin oxygen reductase, no gene assigned.

Genes: WP_013887073.1, WP_013885604.1, WP_013885605.1, WP_013885606.1, WP_013885409.1, WP_013885632.1, WP_013886108.1, WP_013886111.1, WP_013885281.1, WP_013886778.1, WP_013886782.1